Galactose metabolism in Reichenbachiella agariperforans DSM 26134
Subsystem of EMBL GEMs Reichenbachiella agariperforans DSM 26134, a genome-scale metabolic model of Reichenbachiella agariperforans DSM 26134. It holds 5 reactions and 3 genes.
The model file names no subsystems; reactions are grouped by the subsystem or pathway that their identifiers have in BiGG, VMH, KEGG or MetaCyc, so a group may be only a fragment of its pathway.

reaction | equation | compartment | EC | gene rule | PMID
6PGALSZ: 6-phospho-beta-galactosidase | H2O + Lactose-6-phosphate -> D-Glucose + D-Galactose 6-phosphate | cytosol | - | WP_073121973.1 | -
GAL6PI: Galactose-6-phosphate isomerase | D-Galactose 6-phosphate <-> D-Tagatose 6-phosphate | cytosol | - | - | -
GALT: Galactose 1 phosphate uridylyltransferase | Alpha-D-Galactose 1-phosphate + H+ + UTP <-> Diphosphate + UDPgalactose | cytosol | 2.7.7.64 | WP_073121887.1 | -
GLCAASE3: Beta-glucuronidase (tryptophanyl) | H2O + Tryptophanyl-beta-D-glucuronide -> D-Glucuronate + H+ + L-Tryptophan | cytosol | - | WP_073119851.1 | -
GLCURT: Glucuronosyltransferase (tryptophanyl) | L-Tryptophan + UDP-D-glucuronate <-> UDP + Tryptophanyl-beta-D-glucuronide | cytosol | - | - | -